Organism: Amborella trichopoda
Source: MapMan bin assignment (PLAZA 5.0)

Genes assigned to this bin (2):
- ATR0326G026
- ATR0594G179

MapMan bin: Protein biosynthesis > ribosome biogenesis > large ribosomal subunit (LSU) > LSU proteome > component RPL4
Identifier: 17.1.2.1.2
Parent bin: Protein biosynthesis > ribosome biogenesis > large ribosomal subunit (LSU) > LSU proteome
